Transport, extracellular in Mycobacterium szulgai DSM 44166
Subsystem of EMBL GEMs Mycobacterium szulgai DSM 44166, a genome-scale metabolic model of Mycobacterium szulgai DSM 44166. It holds 23 reactions and 9 genes.
The model file names no subsystems; reactions are grouped by the subsystem or pathway that their identifiers have in BiGG, VMH, KEGG or MetaCyc, so a group may be only a fragment of its pathway.

1. Acetaldehyde reversible transport (ACALDt)
   Acetaldehyde [extracellular space] ⇌ Acetaldehyde [cytosol]
   Genes: none (spontaneous)

2. L arganine reversible transport via proton symport (ARGt2r)
   L-Arginine [extracellular space] + H+ [extracellular space] → L-Arginine [cytosol] + H+ [cytosol]
   Genes: WP_085671701.1

3. ARGtiDF (ARGt5r)
   L-Arginine [extracellular space] ⇌ L-Arginine [cytosol]
   Genes: WP_085668925.1

4. CAATPS
   ATP [cytosol] + 2 Calcium [cytosol] + H2O [cytosol] → ADP [cytosol] + Phosphate [cytosol] + 2 Calcium [extracellular space] + H+ [extracellular space]
   Genes: WP_085672925.1

5. Lysine/Cadaverine antiporter (CADVt)
   1,5-Diaminopentane [cytosol] + H+ [extracellular space] + L-Lysine [extracellular space] → H+ [cytosol] + L-Lysine [cytosol] + 1,5-Diaminopentane [extracellular space]

6. LYStiDF (LYSt5r)
   L-Lysine [extracellular space] ⇌ L-Lysine [cytosol]
   Genes: WP_085668925.1

7. CO2 transporter via diffusion (CO2t)
   CO2 [extracellular space] ⇌ CO2 [cytosol]
   Genes: none (spontaneous)

8. CO transporter via diffusion (COt)
   Carbon monoxide [cytosol] ⇌ Carbon monoxide [extracellular space]

9. Deoxyinosine transport in via proton symport (DINSt2)
   Deoxyinosine [extracellular space] + H+ [extracellular space] → Deoxyinosine [cytosol] + H+ [cytosol]

10. Glycine reversible transport via proton symport (GLYt2r)
   Glycine [extracellular space] + H+ [extracellular space] ⇌ Glycine [cytosol] + H+ [cytosol]
   Genes: WP_085671992.1

11. H2O transport via diffusion (H2Ot)
   H2O [extracellular space] ⇌ H2O [cytosol]
   Genes: none (spontaneous)

12. H2St
   Hydrogen sulfide [extracellular space] ⇌ Hydrogen sulfide [cytosol]
   Genes: none (spontaneous)

13. Potassium reversible transport  via proton symport (Kt2r)
   H+ [extracellular space] + Potassium [extracellular space] → H+ [cytosol] + Potassium [cytosol]
   Genes: WP_085671581.1

14. L lactate reversible transport via proton symport (L_LACt2r)
   H+ [extracellular space] + L-Lactate [extracellular space] ⇌ H+ [cytosol] + L-Lactate [cytosol]
   Genes: WP_085670901.1

15. Melibiose transport in via symport (MELIBt2)
   H+ [extracellular space] + Melibiose [extracellular space] → H+ [cytosol] + Melibiose [cytosol]

16. Sodium proton antiporter  HNA is 11 (NAt3_1)
   Sodium [cytosol] + H+ [extracellular space] → H+ [cytosol] + Sodium [extracellular space]
   Genes: WP_085670968.1

17. Ammonia reversible transport (NH4t)
   Ammonium [extracellular space] ⇌ Ammonium [cytosol]
   Genes: WP_085670432.1 (can also be spontaneous)

18. NO transport (diffusion) (NOt)
   Nitric oxide [extracellular space] ⇌ Nitric oxide [cytosol]

19. O2 transport  diffusion (O2t)
   O2 [extracellular space] ⇌ O2 [cytosol]
   Genes: none (spontaneous)

20. Ornithine transport via diffusion (ORNt)
   Ornithine [extracellular space] ⇌ Ornithine [cytosol]
   Genes: WP_085668925.1

21. Pyridoxine transport via diffusion (PYDXNtr)
   Pyridoxine [extracellular space] ⇌ Pyridoxine [cytosol]

22. Pyruvate transport in via proton symport (PYRt2)
   H+ [extracellular space] + Pyruvate [extracellular space] ⇌ H+ [cytosol] + Pyruvate [cytosol]
   Genes: WP_085670901.1

23. Spermidine transport out via proton antiport (SPMDt3)
   Spermidine [cytosol] + H+ [extracellular space] → H+ [cytosol] + Spermidine [extracellular space]
   Genes: WP_085671624.1